NAD(+) biosynthesis in Arenibacter palladensis

Class: Cofactor biosynthesis. Proteins placed by automatic annotation (unreviewed entries).

Sub-pathway: quinolinate from L-kynurenine
Step 1 of 3: kynurenine 3-monooxygenase (EC 1.14.13.9). Genes: kmo (SAMN03080594_106104, A0A1M5DI95)
  L-kynurenine + NADPH + O2 + H(+) = 3-hydroxy-L-kynurenine + NADP(+) + H2O [RHEA:20545]
Step 2 of 3: kynureninase (EC 3.7.1.3). Genes: kynU (SAMN03080594_106108, A0A1M5DJ86)
  L-kynurenine + H2O = anthranilate + L-alanine + H(+) [RHEA:16813]
  3-hydroxy-L-kynurenine + H2O = 3-hydroxyanthranilate + L-alanine + H(+) [RHEA:25143]
Step 3 of 3: 3-hydroxyanthranilate 3,4-dioxygenase (EC 1.13.11.6). Genes: nbaC (SAMN03080594_101755, A0A1M4UVC7)
  3-hydroxyanthranilate + O2 = (2Z,4Z)-2-amino-3-carboxymuconate 6-semialdehyde [RHEA:17953]

Sub-pathway: nicotinate D-ribonucleotide from quinolinate
Step 1 of 1: nicotinate-nucleotide diphosphorylase (carboxylating) (EC 2.4.2.19). Genes: SAMN03080594_10913 (A0A1M5FDJ8)
  nicotinate beta-D-ribonucleotide + CO2 + diphosphate = quinolinate + 5-phospho-alpha-D-ribose 1-diphosphate + 2 H(+) [RHEA:12733]

Sub-pathway: deamido-NAD(+) from nicotinate D-ribonucleotide
Step 1 of 1: nicotinate-nucleotide adenylyltransferase (EC 2.7.7.18). Genes: nadD (SAMN03080594_101286, A0A1M4TKS9)
  nicotinate beta-D-ribonucleotide + ATP + H(+) = deamido-NAD(+) + diphosphate [RHEA:22860]

Sub-pathway: NAD(+) from deamido-NAD(+) (ammonia route)
Step 1 of 1: NAD(+) synthase (EC 6.3.1.5). Genes: SAMN03080594_11162 (A0A1M5GHC6)
  deamido-NAD(+) + NH4(+) + ATP = AMP + diphosphate + NAD(+) + H(+) [RHEA:21188]
